7,8-dihydroneopterin triphosphate biosynthesis in Helicobacter anseris

Class: Cofactor biosynthesis. Proteins placed by automatic annotation (unreviewed entries).

Sub-pathway: 7,8-dihydroneopterin triphosphate from GTP
Step 1 of 1: GTP cyclohydrolase I (EC 3.5.4.16). Genes: folE (CQA57_07170, A0A3D8J4E0)
  GTP + H2O = 7,8-dihydroneopterin 3'-triphosphate + formate + H(+) [RHEA:17473]
